EMBL GEMs Paracoccus tibetensis CGMCC 1 8925: Reactions with no subsystem
Organism: Paracoccus tibetensis CGMCC 1 8925
11 reactions and 9 genes.

1. Alcohol dehydrogenase (propanol) (ALCD3), EC 1.1.1.202
   Nicotinamide adenine dinucleotide + 1-Propanol <-> H+ + Nicotinamide adenine dinucleotide - reduced + Propanal  (cytosol)
   Genes: WP_090743786.1 or WP_090744157.1

2. Arsenate reductase (thioredoxin) (ASR2), EC 1.20.4.4
   Arsenate + Reduced thioredoxin -> Arsenite + H2O + Oxidized thioredoxin  (cytosol)
   Genes: WP_090741597.1

3. 3 hydroxyacyl CoA dehydratase  3 hydroxydodecanoyl CoA (ECOAH5_2)
   (S)-3-Hydroxydodecanoyl-CoA <-> H2O + Trans Dodec 2 enoyl CoA  (cytosol)
   Genes: WP_090740178.1

4. Glutaredoxin reductase (GRXR), EC 1.8.4.2
   Glutaredoxin (oxidized) + 2 Reduced glutathione -> Glutaredoxin (reduced) + Oxidized glutathione  (cytosol)
   Genes: WP_090742355.1

5. SCYSSL (SCYSSL_1)
   2 Reduced glutathione + S-Sulfo-L-cysteine <-> L-Cysteine + Oxidized glutathione + H+ + Sulfite  (cytosol)

6. Biomass reaction (Growth)
   0.000215957 10-Formyltetrahydrofolate + 0.497466 L-Alanine + 0.000215957 S-Adenosyl-L-methionine + 0.286451 L-Arginine + 0.233442 L-Asparagine + 0.233442 L-Aspartate + 52.4155 ATP + 0.00504062 Calcium + 0.00504062 Chloride + 0.000557809 Coenzyme A + 9.68419e-05 Co2+ + 0.129292 CTP + 0.000686609 Cu2+ + 0.0886878 L-Cysteine + 0.0253397 DATP + 0.0261638 DCTP + 0.0261638 DGTP + 0.0253397 DTTP + 0.000215957 Flavin adenine dinucleotide oxidized + 0.00650293 Fe2+ + 0.00756142 Fe3+ + 0.254849 L-Glutamine + 0.254849 L-Glutamate + 0.59329 Glycine + 0.208303 GTP + 47.0666 H2O + 0.0917461 L-Histidine + 0.281354 L-Isoleucine + 0.189029 Potassium + 0.436303 L-Leucine + 0.332324 L-Lysine + 0.148832 L-Methionine + 0.00840103 Magnesium + 0.000215957 5,10-Methylenetetrahydrofolate + 0.000669178 Mn2+ + 9.68419e-05 Menaquinol 8 + 0.00177318 Nicotinamide adenine dinucleotide + 0.000432883 Nicotinamide adenine dinucleotide phosphate + 0.179414 L-Phenylalanine + 0.214074 L-Proline + 0.000215957 Pyridoxal 5'-phosphate + 0.000215957 Riboflavin + 0.208977 L-Serine + 0.004201 Sulfate + 0.000215957 5,6,7,8-Tetrahydrofolate + 0.000215957 Thiamine diphosphate + 0.245675 L-Threonine + 0.0550478 L-Tryptophan + 0.133541 L-Tyrosine + 0.0968419 Undecaprenyl-diphospho-N-acetylmuramoyl-(N-acetylglucosamine)-L-ala-D-glu-meso-2,6-diaminopimeloyl-D-ala-D-ala + 0.139553 UTP + 0.409798 L-Valine + 0.000330231 Zinc -> 52.2462 ADP + 52.2462 H+ + 52.242 Phosphate + 0.749462 Diphosphate  (cytosol)

7. IMP cyclohydrolase (ICH), EC 3.5.4.10
   5-Formamido-1-(5-phospho-D-ribosyl)imidazole-4-carboxamide -> H2O + IMP  (cytosol)
   Genes: WP_090740823.1

8. 3-ketoacyl-CoA thiolase (KAT2), EC 2.3.1.9
   3-Oxohexanoyl-CoA + Coenzyme A -> Acetyl-CoA + Butanoyl-CoA  (cytosol)
   Genes: WP_090740892.1

9. Hydroxymethylglutaryl CoA synthase (ir) (HMGCOASi), EC 2.3.3.10
   Acetoacetyl-CoA + Acetyl-CoA + H2O -> Coenzyme A + H+ + Hydroxymethylglutaryl CoA  (cytosol)

10. Phosphoglycerate kinase (PGK_1)
   3-Phospho-D-glyceroyl phosphate + ADP <-> 3-Phospho-D-glycerate + ATP  (cytosol)
   Genes: WP_090741749.1

11. Xylose isomerase (XYLI2i), EC 5.3.1.5
   D-Fructose -> D-Glucose  (cytosol)
   Genes: WP_090747644.1

Genes: WP_090743786.1, WP_090744157.1, WP_090741597.1, WP_090740178.1, WP_090742355.1, WP_090740823.1, WP_090740892.1, WP_090741749.1, WP_090747644.1